Organism: Homo sapiens
Evidence: text mining, prediction, high-throughput screens or automatic expansion of pathway diagrams; not curated as such by hand

Text-mined or predicted regulation:
Transcription factors without a cited paper, each regulates transcription of [this gene product]: FOXP1 [PAZAR, DoRothEA confidence D]; POU2F1 [ReMap, DoRothEA confidence D]

Target: LINC01356
Identifier: Q8N9X3
Protein name: Putative uncharacterized protein encoded by LINC01356